D-glycero-D-manno-heptose 7-phosphate biosynthesis in Modicisalibacter xianhensis

Class: Carbohydrate biosynthesis. Proteins placed by automatic annotation (unreviewed entries).

Sub-pathway: D-glycero-alpha-D-manno-heptose 7-phosphate and D-glycero-beta-D-manno-heptose 7-phosphate from sedoheptulose 7-phosphate
Step 1 of 1: D-sedoheptulose-7-phosphate isomerase (EC 5.3.1.28). Genes: gmhA (SAMN04487959_107232, A0A1I3BZ20)
  2 D-sedoheptulose 7-phosphate = D-glycero-alpha-D-manno-heptose 7-phosphate + D-glycero-beta-D-manno-heptose 7-phosphate [RHEA:27489]
